MapMan bin: Protein degradation > 26S proteasome > 20S core protease
Species: Ostreococcus lucimarinus
Database: MapMan bin assignment (Mercator4 X4, Ensembl Plants 39)
Identifier: 19.2.1
Parent bin: Protein degradation > 26S proteasome
Child terms with annotated genes: Protein degradation > 26S proteasome > 20S core protease > alpha-type subunits (7); Protein degradation > 26S proteasome > 20S core protease > beta-type subunits (7)

Protein degradation > 26S proteasome > 20S core protease > alpha-type subunits (7):
OSTLU_7255 OSTLU_38146 OSTLU_12149 OSTLU_41449 Psma1 OSTLU_41065 Pac1

Protein degradation > 26S proteasome > 20S core protease > beta-type subunits (7):
OSTLU_27330, OSTLU_27881, OSTLU_31764, OSTLU_33268, OSTLU_39514, OSTLU_39963, OSTLU_43808
